Membrane Lipid Metabolism in Sphingomonas pituitosa NBRC 102491
Subsystem of EMBL GEMs Sphingomonas pituitosa NBRC 102491, a genome-scale metabolic model of Sphingomonas pituitosa NBRC 102491. It holds 50 reactions and 24 genes.
The model file names no subsystems; reactions are grouped by the subsystem or pathway that their identifiers have in BiGG, VMH, KEGG or MetaCyc, so a group may be only a fragment of its pathway.

- Butanoyl-CoA + FAD ⇌ Crotonoyl-CoA + FADH2 in the cytosol. Acyl-CoA dehydrogenase (butanoyl-CoA) (EC 1.3.99.3), encoded by WP_066716539.1 or WP_066719535.1 or WP_066726495.1 or WP_066726944.1 or WP_066726946.1.
- (S)-3-Hydroxybutanoyl-CoA ⇌ Crotonoyl-CoA + H2O in the cytosol. 3-hydroxyacyl-CoA dehydratase (3-hydroxybutanoyl-CoA) (EC 4.2.1.55), encoded by WP_066719541.1 or WP_066725437.1 or WP_066726942.1.
- FAD + Hexanoyl-CoA (n-C6:0CoA) ⇌ FADH2 + Trans-Hex-2-enoyl-CoA in the cytosol. Acyl-CoA dehydrogenase (hexanoyl-CoA) (EC 1.3.99.3), encoded by WP_066716539.1 or WP_066719535.1 or WP_066726495.1 or WP_066726944.1 or WP_066726946.1.
- (S)-3-Hydroxyhexanoyl-CoA ⇌ H2O + Trans-Hex-2-enoyl-CoA in the cytosol. 3-hydroxyacyl-CoA dehydratase (3-hydroxyhexanoyl-CoA) (EC 4.2.1.74), encoded by WP_066719541.1 or WP_066725437.1 or WP_066726942.1.
- FAD + Octanoyl-CoA (n-C8:0CoA) ⇌ FADH2 + Trans-Oct-2-enoyl-CoA in the cytosol. Acyl-CoA dehydrogenase (octanoyl-CoA) (EC 1.3.99.3), encoded by WP_066716539.1 or WP_066726495.1 or WP_066726944.1 or WP_066726946.1.
- (S)-3-Hydroxyoctanoyl-CoA ⇌ H2O + Trans-Oct-2-enoyl-CoA in the cytosol. 3-hydroxyacyl-CoA dehydratase (3-hydroxyoctanoyl-CoA) (EC 4.2.1.74), encoded by WP_066719541.1 or WP_066725437.1 or WP_066726942.1.
- Decanoyl-CoA (n-C10:0CoA) + FAD ⇌ Trans-Dec-2-enoyl-CoA + FADH2 in the cytosol. Acyl-CoA dehydrogenase (decanoyl-CoA) (EC 1.3.99.3), encoded by WP_066716539.1 or WP_066726495.1 or WP_066726944.1 or WP_066726946.1.
- (S)-3-Hydroxydecanoyl-CoA ⇌ Trans-Dec-2-enoyl-CoA + H2O in the cytosol. 3-hydroxyacyl-CoA dehydratase (3-hydroxydecanoyl-CoA) (EC 4.2.1.74), encoded by WP_066719541.1 or WP_066725437.1 or WP_066726942.1.
- Dodecanoyl-CoA (n-C12:0CoA) + FAD → Trans-Dodec-2-enoyl-CoA + FADH2 in the cytosol. Acyl-CoA dehydrogenase (dodecanoyl-CoA) (EC 1.3.99.3), encoded by WP_066716539.1 or WP_066726495.1 or WP_066726944.1 or WP_066726946.1.
- (S)-3-Hydroxydodecanoyl-CoA ⇌ Trans-Dodec-2-enoyl-CoA + H2O in the cytosol. 3-hydroxyacyl-CoA dehydratase (3-hydroxydodecanoyl-CoA) (EC 4.2.1.74), encoded by WP_066719541.1 or WP_066725437.1 or WP_066726942.1.
- FAD + Tetradecanoyl-CoA (n-C14:0CoA) ⇌ FADH2 + Trans-Tetradec-2-enoyl-CoA in the cytosol. Acyl-CoA dehydrogenase (tetradecanoyl-CoA) (EC 1.3.99.3), encoded by WP_066716539.1 or WP_066726495.1 or WP_066726944.1 or WP_066726946.1.
- Tetradecenoyl-CoA (n-C14:1CoA) ⇌ Trans-Tetradec-2-enoyl-CoA in the cytosol. 3-cis-2-trans-enoyl-CoA isomerase (EC 5.3.3.8), encoded by WP_066717633.1 or WP_066725437.1 or WP_066726942.1.
- (S)-3-Hydroxytetradecanoyl-CoA ⇌ H2O + Trans-Tetradec-2-enoyl-CoA in the cytosol. 3-hydroxyacyl-CoA dehydratase (3-hydroxytetradecanoyl-CoA) (EC 4.2.1.74), encoded by WP_066719541.1 or WP_066725437.1 or WP_066726942.1.
- FAD + Stearoyl-CoA (n-C18:0CoA) ⇌ FADH2 + Trans-Octadec-2-enoyl-CoA in the cytosol. Acyl-CoA dehydrogenase (octadecanoyl-CoA), encoded by WP_066716539.1 or WP_066726495.1 or WP_066726944.1 or WP_066726946.1.
- Octadecenoyl-CoA (n-C18:1CoA) ⇌ Trans-Octadec-2-enoyl-CoA in the cytosol. 3-cis-2-trans-enoyl-CoA isomerase (EC 5.3.3.8), encoded by WP_066717633.1 or WP_066725437.1 or WP_066726942.1.
- (S)-3-Hydroxyoctadecanoyl-CoA ⇌ H2O + Trans-Octadec-2-enoyl-CoA in the cytosol. 3-hydroxyacyl-CoA dehydratase (3-hydroxyoctadecanoyl-CoA) (EC 4.2.1.134), encoded by WP_066725437.1 or WP_066726942.1.
- Hexadecenoyl-CoA (n-C16:1CoA) ⇌ Trans-Hexadec-2-enoyl-CoA in the cytosol. 3-cis-2-trans-enoyl-CoA isomerase (EC 5.3.3.8), encoded by WP_066717633.1 or WP_066725437.1 or WP_066726942.1.
- FAD + Palmitoyl-CoA (n-C16:0CoA) ⇌ FADH2 + Trans-Hexadec-2-enoyl-CoA in the cytosol. Acyl-CoA dehydrogenase (hexadecanoyl-CoA) (EC 1.3.99.3), encoded by WP_066716539.1 or WP_066726495.1 or WP_066726944.1 or WP_066726946.1.
- (S)-3-Hydroxyhexadecanoyl-CoA ⇌ H2O + Trans-Hexadec-2-enoyl-CoA in the cytosol. 3-hydroxyacyl-CoA dehydratase (3-hydroxyhexadecanoyl-CoA) (EC 4.2.1.74), encoded by WP_066719541.1 or WP_066725437.1 or WP_066726942.1.
- 2 Acetyl-CoA ⇌ Acetoacetyl-CoA + CoA in the cytosol. Acetyl-CoA C-acetyltransferase (EC 2.3.1.9), encoded by WP_066719195.1 or WP_066727251.1.
- Acetoacetyl-CoA + H+ + NADH ⇌ (S)-3-Hydroxybutanoyl-CoA + NAD+ in the cytosol. 3-hydroxyacyl-CoA dehydrogenase (acetoacetyl-CoA) (EC 1.1.1.35), encoded by WP_066724654.1 or WP_066726942.1.
- (S)-3-Hydroxybutanoyl-CoA + NAD+ → Acetoacetyl-CoA + H+ + NADH in the cytosol. 3-hydroxyacyl-CoA dehydrogenase (acetoacetyl-CoA) (EC 1.1.1.35), encoded by WP_066717633.1 or WP_066726942.1.
- Acetoacetyl-CoA + CoA → 2 Acetyl-CoA in the cytosol. 3-ketoacyl-CoA thiolase (EC 2.3.1.9), encoded by WP_066718331.1.
- Acetyl-CoA + Butanoyl-CoA ⇌ 3-Oxohexanoyl-CoA + CoA in the cytosol. Acetyl-CoA C-acyltransferase (butanoyl-CoA) (r) (EC 2.3.1.9), encoded by WP_066727251.1.
- 3-Oxohexanoyl-CoA + H+ + NADH ⇌ (S)-3-Hydroxyhexanoyl-CoA + NAD+ in the cytosol. 3-hydroxyacyl-CoA dehydrogenase (3-oxohexanoyl-CoA) (EC 1.1.1.35), encoded by WP_066724654.1 or WP_066726942.1.
- (S)-3-Hydroxyhexanoyl-CoA + NAD+ → 3-Oxohexanoyl-CoA + H+ + NADH in the cytosol. 3-hydroxyacyl-CoA dehydrogenase (3-oxohexanoyl-CoA) (EC 1.1.1.35), encoded by WP_066717633.1 or WP_066726942.1.
- Acetyl-CoA + Tetradecanoyl-CoA (n-C14:0CoA) ⇌ 3-Oxohexadecanoyl-CoA + CoA in the cytosol. Acetyl-CoA C-acyltransferase (tetradecanoyl-CoA) (r) (EC 2.3.1.9), no gene assigned.
- 3-Oxohexadecanoyl-CoA + H+ + NADH ⇌ (S)-3-Hydroxyhexadecanoyl-CoA + NAD+ in the cytosol. 3-hydroxyacyl-CoA dehydrogenase (3-oxohexadecanoyl-CoA) (EC 1.1.1.35), encoded by WP_066724654.1 or WP_066726942.1.
- (S)-3-Hydroxyhexadecanoyl-CoA + NAD+ → 3-Oxohexadecanoyl-CoA + H+ + NADH in the cytosol. 3-hydroxyacyl-CoA dehydrogenase (3-oxohexadecanoyl-CoA) (EC 1.1.1.35), encoded by WP_066717633.1 or WP_066726942.1.
- 3-Oxooctadecanoyl-CoA + CoA ⇌ Acetyl-CoA + Palmitoyl-CoA (n-C16:0CoA) in the cytosol. Acetyl-CoA acyltransferase (hexadecanoyl-CoA), (r), no gene assigned.
- Acetyl-CoA + ATP + Bicarbonate → ADP + H+ + Malonyl-CoA + Phosphate in the cytosol. Acetyl-CoA carboxylase (EC 6.4.1.2), encoded by WP_066716493.1 and WP_066717287.1 and WP_066719692.1 and WP_066719695.1.
- Acyl carrier protein + Malonyl-CoA ⇌ CoA + Malonyl-[acyl-carrier protein] in the cytosol. Malonyl-CoA-ACP transacylase (EC 2.3.1.86), encoded by WP_066716727.1.
- Acetoacetyl-ACP + 14 H+ + 4 Malonyl-[acyl-carrier protein] + 10 NADPH → 4 Acyl carrier protein + 4 CO2 + Dodecanoyl-ACP (n-C12:0ACP) + 5 H2O + 10 NADP+ in the cytosol. Fatty acid biosynthesis (n-C12:0), encoded by WP_010543557.1 and WP_064312943.1 and WP_066716721.1 and WP_066726884.1.
- Acyl carrier protein + Acetyl-CoA ⇌ Acetyl-ACP + CoA in the cytosol. Acetyl-CoA ACP transacylase (EC 2.3.1.86), encoded by WP_066716721.1 or WP_066724884.1 or (WP_010543822.1 and WP_066724884.1).
- Acetyl-ACP + H+ + Malonyl-[acyl-carrier protein] → Acyl carrier protein + Acetoacetyl-ACP + CO2 in the cytosol. Beta-ketoacyl-ACP synthase (EC 2.3.1.86), encoded by WP_066716721.1 or WP_066724884.1.
- Acetoacetyl-ACP + 17 H+ + 5 Malonyl-[acyl-carrier protein] + 12 NADPH → 5 Acyl carrier protein + 5 CO2 + 6 H2O + Myristoyl-ACP (n-C14:0ACP) + 12 NADP+ in the cytosol. Fatty acid biosynthesis (n-C14:0), encoded by WP_010543557.1 and WP_064312943.1 and WP_066716721.1 and WP_066726884.1.
- Acetoacetyl-ACP + 20 H+ + 6 Malonyl-[acyl-carrier protein] + 14 NADPH → 6 Acyl carrier protein + 6 CO2 + 7 H2O + 14 NADP+ + Palmitoyl-ACP (n-C16:0ACP) in the cytosol. Fatty acid biosynthesis (n-C16:0), encoded by WP_010543557.1 and WP_064312943.1 and WP_066716721.1 and WP_066726884.1.
- Dodecanoyl-ACP (n-C12:0ACP) + 2 H+ + Malonyl-[acyl-carrier protein] + NADPH → (R)-3-Hydroxytetradecanoyl-[acyl-carrier protein] + Acyl carrier protein + CO2 + NADP+ in the cytosol. 3-hydroxy-myristoyl-ACP synthesis, encoded by WP_064312943.1 and WP_066716721.1.
- Acetyl-CoA + H+ + Malonyl-[acyl-carrier protein] → Acetoacetyl-ACP + CO2 + CoA in the cytosol. Beta-ketoacyl-ACP synthase (2) (EC 2.3.1.180), encoded by WP_066716721.1 or WP_066724884.1.
- H+ + Malonyl-[acyl-carrier protein] → Acetyl-ACP + CO2 in the cytosol. Malonyl-ACP decarboxylase (EC 4.1.1.87), encoded by WP_066716721.1 or WP_066724884.1.
- 3-Oxooctanoyl-CoA + H+ + NADH ⇌ (S)-3-Hydroxyoctanoyl-CoA + NAD+ in the cytosol. 3-hydroxyacyl-CoA dehydrogenase (3-oxooctanoyl-CoA) (EC 1.1.1.35), encoded by WP_066724654.1 or WP_066726942.1.
- (S)-3-Hydroxyoctanoyl-CoA + NAD+ → 3-Oxooctanoyl-CoA + H+ + NADH in the cytosol. 3-hydroxyacyl-CoA dehydrogenase (3-oxooctanoyl-CoA) (EC 1.1.1.35), encoded by WP_066717633.1 or WP_066726942.1.
- 3-Oxodecanoyl-CoA + H+ + NADH ⇌ (S)-3-Hydroxydecanoyl-CoA + NAD+ in the cytosol. 3-hydroxyacyl-CoA dehydrogenase (3-oxodecanoyl-CoA) (EC 1.1.1.35), encoded by WP_066724654.1 or WP_066726942.1.
- (S)-3-Hydroxydecanoyl-CoA + NAD+ → 3-Oxodecanoyl-CoA + H+ + NADH in the cytosol. 3-hydroxyacyl-CoA dehydrogenase (3-oxodecanoyl-CoA) (EC 1.1.1.35), encoded by WP_066717633.1 or WP_066726942.1.
- 3-Oxododecanoyl-CoA + H+ + NADH ⇌ (S)-3-Hydroxydodecanoyl-CoA + NAD+ in the cytosol. 3-hydroxyacyl-CoA dehydrogenase (3-oxododecanoyl-CoA) (EC 1.1.1.35), encoded by WP_066724654.1 or WP_066726942.1.
- (S)-3-Hydroxydodecanoyl-CoA + NAD+ → 3-Oxododecanoyl-CoA + H+ + NADH in the cytosol. 3-hydroxyacyl-CoA dehydrogenase (3-oxododecanoyl-CoA) (EC 1.1.1.35), encoded by WP_066717633.1 or WP_066726942.1.
- 3-Oxotetradecanoyl-CoA + H+ + NADH ⇌ (S)-3-Hydroxytetradecanoyl-CoA + NAD+ in the cytosol. 3-hydroxyacyl-CoA dehydrogenase (3-oxotetradecanoyl-CoA) (EC 1.1.1.35), encoded by WP_066724654.1 or WP_066726942.1.
- (S)-3-Hydroxytetradecanoyl-CoA + NAD+ → 3-Oxotetradecanoyl-CoA + H+ + NADH in the cytosol. 3-hydroxyacyl-CoA dehydrogenase (3-oxotetradecanoyl-CoA) (EC 1.1.1.35), encoded by WP_066717633.1 or WP_066726942.1.
- 3-Oxooctadecanoyl-CoA + H+ + NADH ⇌ (S)-3-Hydroxyoctadecanoyl-CoA + NAD+ in the cytosol. 3-hydroxyacyl-CoA dehydrogenase (3-oxooctadecanoyl-CoA), peroxisomal (EC 1.1.1.35), encoded by WP_066724654.1 or WP_066726942.1.
- (S)-3-Hydroxyoctadecanoyl-CoA + NAD+ → 3-Oxooctadecanoyl-CoA + H+ + NADH in the cytosol. 3-hydroxyacyl-CoA dehydrogenase (3-oxooctadecanoyl-CoA) (EC 1.1.1.35), encoded by WP_066717633.1 or WP_066726942.1.

Genes: WP_066719195.1, WP_066727251.1, WP_066716493.1, WP_066717287.1, WP_066719692.1, WP_066719695.1, WP_066716539.1, WP_066719535.1, WP_066726495.1, WP_066726944.1, WP_066726946.1, WP_066716721.1, WP_066724884.1, WP_010543822.1, WP_010543557.1, WP_064312943.1, WP_066726884.1, WP_066717633.1, WP_066725437.1, WP_066726942.1, WP_066719541.1, WP_066724654.1, WP_066718331.1, WP_066716727.1